EMBL GEMs Legionella cherrii ORW: Cysteine Metabolism
Organism: Legionella cherrii ORW
11 reactions and 14 genes.
The model file names no subsystems; reactions are grouped by the subsystem or pathway that their identifiers have in BiGG, VMH, KEGG or MetaCyc, so a group may be only a fragment of its pathway.

reaction | equation | compartment | EC | gene rule | PMID
Alanyl aminopeptidase (cys-gly) | Cys-Gly + H2O -> L-Cysteine + Glycine | cytosol | 3.4.13.18 | WP_028381067.1 or WP_035901162.1 or WP_058387419.1 or WP_058388245.1 | -
Cysteine synthase  Thiosulfate | O-Acetyl-L-serine + Reduced thioredoxin + Thiosulfate <-> Acetate + L-Cysteine + H+ + Sulfite + Oxidized thioredoxin | cytosol | 2.5.1.47, 2.5.1.49, 4.2.99.8 | - | -
Cysteine Desulfhydrase | L-Cysteine + H2O -> Hydrogen sulfide + Ammonium + Pyruvate | cytosol | 4.4.1.8 | WP_028380360.1 or WP_028382222.1 | -
Cysteine desulfurase | L-Cysteine -> L-Alanine + Sulfur | cytosol | - | WP_035901162.1 | -
Sulfate adenyltransferase | ATP + GTP + H2O + Sulfate -> Adenosine 5'-phosphosulfate + GDP + Phosphate + Diphosphate | cytosol | 2.7.7.4 | WP_058388342.1 | -
Adenylyl-sulfate kinase | Adenosine 5'-phosphosulfate + ATP -> ADP + H+ + 3'-Phosphoadenylyl sulfate | cytosol | 2.7.1.25 | WP_058387592.1 | -
Phosphoadenylyl-sulfate reductase (thioredoxin) | 3'-Phosphoadenylyl sulfate + Reduced thioredoxin -> 2 H+ + Adenosine 3',5'-bisphosphate + Sulfite + Oxidized thioredoxin | cytosol | 1.8.4.8 | WP_028382391.1 or WP_028382462.1 | -
3',5'-bisphosphate nucleotidase | H2O + Adenosine 3',5'-bisphosphate -> AMP + Phosphate | cytosol | 3.1.3.7 | - | -
Phosphoadenylyl-sulfate reductase (glutaredoxin) | Glutaredoxin (reduced) + 3'-Phosphoadenylyl sulfate -> Glutaredoxin (oxidized) + 2 H+ + Adenosine 3',5'-bisphosphate + Sulfite | cytosol | 1.8.4.8 | WP_028381196.1 or WP_028381401.1 | -
Serine O-acetyltransferase | Acetyl-CoA + L-Serine <-> O-Acetyl-L-serine + CoA | cytosol | 2.3.1.30 | WP_028380805.1 | -
O-acetyl-L-serine sulfhydrylase | O-Acetyl-L-serine + Thiosulfate -> Acetate + S-Sulfo-L-cysteine | cytosol | 2.5.1.47 | WP_058387624.1 | -

Genes: WP_058387592.1, WP_028381067.1, WP_035901162.1, WP_058387419.1, WP_058388245.1, WP_028380360.1, WP_028382222.1, WP_028382391.1, WP_028382462.1, WP_028381196.1, WP_028381401.1, WP_058388342.1, WP_028380805.1, WP_058387624.1